Pathway: Folate transport and metabolism - Rhinolophus hipposideros (lesser horseshoe bat)
KEGG pathway rhii04981
Organism: Rhinolophus hipposideros (lesser horseshoe bat) (Eukaryotes > Animals > Mammals > Chiroptera)
Genes are placed on KEGG's reference pathway by orthology. The organism may not use every step.
Only part of this genome's gene assignments is listed here.
Class: Organismal Systems > Digestive system

Genes
DHFR (308499447): dihydrofolate reductase [K00287; EC 1.5.1.3]
BHMT (308499671): betaine-homocysteine S-methyltransferase [K00544; EC 2.1.1.5]
BHMT2 (308499974): homocysteine S-methyltransferase [K00547; EC 2.1.1.10]
LOC308502158 (308502158): solute carrier organic anion transporter family, member 1B [K05043]
ABCC1 (308493672): ATP-binding cassette, subfamily C (CFTR/MRP), member 1 [K05665; EC 7.6.2.3]
ABCC3 (308488197): ATP-binding cassette, subfamily C (CFTR/MRP), member 3 [K05667]
ABCC4 (308496354): ATP-binding cassette, subfamily C (CFTR/MRP), member 4 [K05673]
SLC22A8 (308504036): MFS transporter, OCT family, solute carrier family 22 (organic anion transporter), member 8 [K08205]
LOC308503001 (308503001): folate receptor [K13649]
LOC308503002 (308503002): folate receptor [K13649]
SLCO2B1 (308503882): solute carrier organic anion transporter family, member 2B [K14352]
FOLH1 (308504035): glutamate carboxypeptidase II (folate hydrolase 1) [K14592; EC 3.4.17.21]
MTHFR (308501402): methylenetetrahydrofolate reductase (NADPH) [K25004; EC 1.5.1.53]
